Organism: Anser brachyrhynchus. Proteins placed by automatic annotation (unreviewed entries).

Sub-pathway: S-adenosylmethioninamine from S-adenosyl-L-methionine
Step 1 of 1: adenosylmethionine decarboxylase (EC 4.1.1.50). Genes: AMD1 (A0A8B9B9S6)
  S-adenosyl-L-methionine + H(+) = S-adenosyl 3-(methylsulfanyl)propylamine + CO2 [RHEA:15981]

Pathway: S-adenosylmethioninamine biosynthesis (amine and polyamine biosynthesis) in Anser brachyrhynchus.
